Pathway: Fatty acid biosynthesis - Gemmatimonas aurantiaca
KEGG pathway gau00061
Organism: Gemmatimonas aurantiaca (Prokaryotes > Bacteria > Gemmatimonadota > Gemmatimonas)
The steps and any description are KEGG's general ones. This genome's genes are matched to them by orthology.
Class: Metabolism > Lipid metabolism

Fatty acid biosynthesis, elongation (module M00083, complete in this genome):
1. Acetyl-[acyl-carrier protein] + Malonyl-[acyl-carrier protein] => Acetoacetyl-[acp]. Acetyl-[acyl-carrier protein] + Malonyl-[acyl-carrier protein] <=> Acetoacetyl-[acp] + CO2 + Acyl-carrier protein (R04355, EC 2.3.1.179). Catalysed by 3-oxoacyl-[acyl-carrier-protein] synthase II: fabF (GAU_1635), fabF (GAU_3532), fabF (GAU_2591).
2. Acetoacetyl-[acp] <=> (3R)-3-Hydroxybutanoyl-[acyl-carrier protein]. (3R)-3-Hydroxybutanoyl-[acyl-carrier protein] + NADP+ <=> Acetoacetyl-[acp] + NADPH + H+ (R04533, EC 1.1.1.100). Catalysed by 3-oxoacyl-[acyl-carrier protein] reductase: GAU_2097, GAU_3708, GAU_3739, GAU_0289, fabG (GAU_1637), GAU_1912, GAU_0347.
3. (3R)-3-Hydroxybutanoyl-[acyl-carrier protein] <=> But-2-enoyl-[acyl-carrier protein]. (3R)-3-Hydroxybutanoyl-[acyl-carrier protein] <=> But-2-enoyl-[acyl-carrier protein] + H2O (R04428, EC 4.2.1.59). Catalysed by 3-hydroxyacyl-[acyl-carrier-protein] dehydratase: fabZ (GAU_3260); UDP-3-O-[3-hydroxymyristoyl] N-acetylglucosamine deacetylase / 3-hydroxyacyl-[acyl-carrier-protein] dehydratase: lpxC_fabZ (GAU_1588).
4. But-2-enoyl-[acyl-carrier protein] <=> Butyryl-[acp]. Butyryl-[acp] + NAD+ <=> But-2-enoyl-[acyl-carrier protein] + NADH + H+ (R04429, EC 1.3.1.9). Catalysed by enoyl-[acyl-carrier protein] reductase I: fabI (GAU_3591). Alternatively: Butyryl-[acp] + NADP+ <=> But-2-enoyl-[acyl-carrier protein] + NADPH + H+ (R04430, EC 1.3.1.10). Catalysed by enoyl-[acyl-carrier protein] reductase I: fabI.
5. Butyryl-[acp] + Malonyl-[acyl-carrier protein] => 3-Oxohexanoyl-[acp]. Butyryl-[acp] + Malonyl-[acyl-carrier protein] <=> 3-Oxohexanoyl-[acp] + CO2 + Acyl-carrier protein (R04952, EC 2.3.1.179). Catalysed by 3-oxoacyl-[acyl-carrier-protein] synthase II: fabF.
6. 3-Oxohexanoyl-[acp] <=> (3R)-3-Hydroxyhexanoyl-[acyl-carrier protein]. (3R)-3-Hydroxyhexanoyl-[acyl-carrier protein] + NADP+ <=> 3-Oxohexanoyl-[acp] + NADPH + H+ (R04953, EC 1.1.1.100). Catalysed by 3-oxoacyl-[acyl-carrier protein] reductase: GAU_2097, GAU_3708, GAU_3739, GAU_0289, fabG, GAU_1912, GAU_0347.
7. (3R)-3-Hydroxyhexanoyl-[acyl-carrier protein] <=> trans-Hex-2-enoyl-[acp]. (3R)-3-Hydroxyhexanoyl-[acyl-carrier protein] <=> trans-Hex-2-enoyl-[acp] + H2O (R04954, EC 4.2.1.59). Catalysed by 3-hydroxyacyl-[acyl-carrier-protein] dehydratase: fabZ; UDP-3-O-[3-hydroxymyristoyl] N-acetylglucosamine deacetylase / 3-hydroxyacyl-[acyl-carrier-protein] dehydratase: lpxC_fabZ.
8. trans-Hex-2-enoyl-[acp] <=> Hexanoyl-[acp]. Hexanoyl-[acp] + NAD+ <=> trans-Hex-2-enoyl-[acp] + NADH + H+ (R04955, EC 1.3.1.9). Catalysed by enoyl-[acyl-carrier protein] reductase I: fabI. Alternatively: Hexanoyl-[acp] + NADP+ <=> trans-Hex-2-enoyl-[acp] + NADPH + H+ (R04956, EC 1.3.1.10). Catalysed by enoyl-[acyl-carrier protein] reductase I: fabI.
9. Hexanoyl-[acp] + Malonyl-[acyl-carrier protein] => 3-Oxooctanoyl-[acp]. Hexanoyl-[acp] + Malonyl-[acyl-carrier protein] <=> 3-Oxooctanoyl-[acp] + CO2 + Acyl-carrier protein (R04957, EC 2.3.1.179). Catalysed by 3-oxoacyl-[acyl-carrier-protein] synthase II: fabF.
10. 3-Oxooctanoyl-[acp] <=> (3R)-3-Hydroxyoctanoyl-[acyl-carrier protein]. (3R)-3-Hydroxyoctanoyl-[acyl-carrier protein] + NADP+ <=> 3-Oxooctanoyl-[acp] + NADPH + H+ (R04536, EC 1.1.1.100). Catalysed by 3-oxoacyl-[acyl-carrier protein] reductase: GAU_2097, GAU_3708, GAU_3739, GAU_0289, fabG, GAU_1912, GAU_0347.
11. (3R)-3-Hydroxyoctanoyl-[acyl-carrier protein] <=> trans-Oct-2-enoyl-[acp]. (3R)-3-Hydroxyoctanoyl-[acyl-carrier protein] <=> trans-Oct-2-enoyl-[acp] + H2O (R04537, EC 4.2.1.59). Catalysed by 3-hydroxyacyl-[acyl-carrier-protein] dehydratase: fabZ; UDP-3-O-[3-hydroxymyristoyl] N-acetylglucosamine deacetylase / 3-hydroxyacyl-[acyl-carrier-protein] dehydratase: lpxC_fabZ.
12. trans-Oct-2-enoyl-[acp] <=> Octanoyl-[acp]. Octanoyl-[acp] + NAD+ <=> trans-Oct-2-enoyl-[acp] + NADH + H+ (R04958, EC 1.3.1.9). Catalysed by enoyl-[acyl-carrier protein] reductase I: fabI. Alternatively: Octanoyl-[acp] + NADP+ <=> trans-Oct-2-enoyl-[acp] + NADPH + H+ (R04959, EC 1.3.1.10). Catalysed by enoyl-[acyl-carrier protein] reductase I: fabI.
13. Octanoyl-[acp] + Malonyl-[acyl-carrier protein] => 3-Oxodecanoyl-[acp]. Octanoyl-[acp] + Malonyl-[acyl-carrier protein] <=> 3-Oxodecanoyl-[acp] + CO2 + Acyl-carrier protein (R04960, EC 2.3.1.179). Catalysed by 3-oxoacyl-[acyl-carrier-protein] synthase II: fabF.
14. 3-Oxodecanoyl-[acp] <=> (3R)-3-Hydroxydecanoyl-[acyl-carrier protein]. (3R)-3-Hydroxydecanoyl-[acyl-carrier protein] + NADP+ <=> 3-Oxodecanoyl-[acp] + NADPH (R04534, EC 1.1.1.100). Catalysed by 3-oxoacyl-[acyl-carrier protein] reductase: GAU_2097, GAU_3708, GAU_3739, GAU_0289, fabG, GAU_1912, GAU_0347.
15. (3R)-3-Hydroxydecanoyl-[acyl-carrier protein] <=> trans-Dec-2-enoyl-[acp]. (3R)-3-Hydroxydecanoyl-[acyl-carrier protein] <=> trans-Dec-2-enoyl-[acp] + H2O (R04535, EC 4.2.1.59). Catalysed by 3-hydroxyacyl-[acyl-carrier-protein] dehydratase: fabZ; UDP-3-O-[3-hydroxymyristoyl] N-acetylglucosamine deacetylase / 3-hydroxyacyl-[acyl-carrier-protein] dehydratase: lpxC_fabZ.
16. trans-Dec-2-enoyl-[acp] <=> Decanoyl-[acp]. Decanoyl-[acp] + NAD+ <=> trans-Dec-2-enoyl-[acp] + NADH + H+ (R04961, EC 1.3.1.9). Catalysed by enoyl-[acyl-carrier protein] reductase I: fabI. Alternatively: Decanoyl-[acp] + NADP+ <=> trans-Dec-2-enoyl-[acp] + NADPH + H+ (R04962, EC 1.3.1.10). Catalysed by enoyl-[acyl-carrier protein] reductase I: fabI.
17. Decanoyl-[acp] + Malonyl-[acyl-carrier protein] => 3-Oxododecanoyl-[acp]. Decanoyl-[acp] + Malonyl-[acyl-carrier protein] <=> 3-Oxododecanoyl-[acp] + CO2 + Acyl-carrier protein (R04963, EC 2.3.1.179). Catalysed by 3-oxoacyl-[acyl-carrier-protein] synthase II: fabF.
18. 3-Oxododecanoyl-[acp] <=> (3R)-3-Hydroxydodecanoyl-[acyl-carrier protein]. (3R)-3-Hydroxydodecanoyl-[acyl-carrier protein] + NADP+ <=> 3-Oxododecanoyl-[acp] + NADPH + H+ (R04964, EC 1.1.1.100). Catalysed by 3-oxoacyl-[acyl-carrier protein] reductase: GAU_2097, GAU_3708, GAU_3739, GAU_0289, fabG, GAU_1912, GAU_0347.
19. (3R)-3-Hydroxydodecanoyl-[acyl-carrier protein] <=> trans-Dodec-2-enoyl-[acp]. (3R)-3-Hydroxydodecanoyl-[acyl-carrier protein] <=> trans-Dodec-2-enoyl-[acp] + H2O (R04965, EC 4.2.1.59). Catalysed by 3-hydroxyacyl-[acyl-carrier-protein] dehydratase: fabZ; UDP-3-O-[3-hydroxymyristoyl] N-acetylglucosamine deacetylase / 3-hydroxyacyl-[acyl-carrier-protein] dehydratase: lpxC_fabZ.
20. trans-Dodec-2-enoyl-[acp] <=> Dodecanoyl-[acyl-carrier protein]. Dodecanoyl-[acyl-carrier protein] + NAD+ <=> trans-Dodec-2-enoyl-[acp] + NADH + H+ (R04724, EC 1.3.1.9). Catalysed by enoyl-[acyl-carrier protein] reductase I: fabI. Alternatively: Dodecanoyl-[acyl-carrier protein] + NADP+ <=> trans-Dodec-2-enoyl-[acp] + NADPH + H+ (R04725, EC 1.3.1.10). Catalysed by enoyl-[acyl-carrier protein] reductase I: fabI.
21. Dodecanoyl-[acyl-carrier protein] + Malonyl-[acyl-carrier protein] => 3-Oxotetradecanoyl-[acp]. Dodecanoyl-[acyl-carrier protein] + Malonyl-[acyl-carrier protein] <=> 3-Oxotetradecanoyl-[acp] + CO2 + Acyl-carrier protein (R04726, EC 2.3.1.179). Catalysed by 3-oxoacyl-[acyl-carrier-protein] synthase II: fabF.
22. 3-Oxotetradecanoyl-[acp] <=> (3R)-3-Hydroxytetradecanoyl-[acyl-carrier protein]. (3R)-3-Hydroxytetradecanoyl-[acyl-carrier protein] + NADP+ <=> 3-Oxotetradecanoyl-[acp] + NADPH + H+ (R04566, EC 1.1.1.100). Catalysed by 3-oxoacyl-[acyl-carrier protein] reductase: GAU_2097, GAU_3708, GAU_3739, GAU_0289, fabG, GAU_1912, GAU_0347.
23. (3R)-3-Hydroxytetradecanoyl-[acyl-carrier protein] <=> trans-Tetradec-2-enoyl-[acp]. (3R)-3-Hydroxytetradecanoyl-[acyl-carrier protein] <=> trans-Tetradec-2-enoyl-[acp] + H2O (R04568, EC 4.2.1.59). Catalysed by 3-hydroxyacyl-[acyl-carrier-protein] dehydratase: fabZ; UDP-3-O-[3-hydroxymyristoyl] N-acetylglucosamine deacetylase / 3-hydroxyacyl-[acyl-carrier-protein] dehydratase: lpxC_fabZ.
24. trans-Tetradec-2-enoyl-[acp] <=> Tetradecanoyl-[acp]. Tetradecanoyl-[acp] + NAD+ <=> trans-Tetradec-2-enoyl-[acp] + NADH + H+ (R04966, EC 1.3.1.9). Catalysed by enoyl-[acyl-carrier protein] reductase I: fabI. Alternatively: Tetradecanoyl-[acp] + NADP+ <=> trans-Tetradec-2-enoyl-[acp] + NADPH + H+ (R04967, EC 1.3.1.10). Catalysed by enoyl-[acyl-carrier protein] reductase I: fabI.
25. Tetradecanoyl-[acp] + Malonyl-[acyl-carrier protein] => 3-Oxohexadecanoyl-[acp]. Tetradecanoyl-[acp] + Malonyl-[acyl-carrier protein] <=> 3-Oxohexadecanoyl-[acp] + CO2 + Acyl-carrier protein (R04968, EC 2.3.1.179). Catalysed by 3-oxoacyl-[acyl-carrier-protein] synthase II: fabF.
26. 3-Oxohexadecanoyl-[acp] <=> (3R)-3-Hydroxypalmitoyl-[acyl-carrier protein]. (3R)-3-Hydroxypalmitoyl-[acyl-carrier protein] + NADP+ <=> 3-Oxohexadecanoyl-[acp] + NADPH + H+ (R04543, EC 1.1.1.100). Catalysed by 3-oxoacyl-[acyl-carrier protein] reductase: GAU_2097, GAU_3708, GAU_3739, GAU_0289, fabG, GAU_1912, GAU_0347.
27. (3R)-3-Hydroxypalmitoyl-[acyl-carrier protein] <=> trans-Hexadec-2-enoyl-[acp]. (3R)-3-Hydroxypalmitoyl-[acyl-carrier protein] <=> trans-Hexadec-2-enoyl-[acp] + H2O (R04544, EC 4.2.1.59). Catalysed by 3-hydroxyacyl-[acyl-carrier-protein] dehydratase: fabZ; UDP-3-O-[3-hydroxymyristoyl] N-acetylglucosamine deacetylase / 3-hydroxyacyl-[acyl-carrier-protein] dehydratase: lpxC_fabZ.
28. trans-Hexadec-2-enoyl-[acp] <=> Hexadecanoyl-[acp]. Hexadecanoyl-[acp] + NAD+ <=> trans-Hexadec-2-enoyl-[acp] + NADH + H+ (R04969, EC 1.3.1.9). Catalysed by enoyl-[acyl-carrier protein] reductase I: fabI. Alternatively: Hexadecanoyl-[acp] + NADP+ <=> trans-Hexadec-2-enoyl-[acp] + NADPH + H+ (R04970, EC 1.3.1.10). Catalysed by enoyl-[acyl-carrier protein] reductase I: fabI.

Fatty acid biosynthesis, initiation (module M00082, complete in this genome):
1. Acetyl-CoA <=> Malonyl-CoA. ATP + Acetyl-CoA + HCO3- <=> ADP + Orthophosphate + Malonyl-CoA (R00742, EC 6.4.1.2). Catalysed by acetyl-CoA carboxylase, biotin carboxylase subunit: accC (GAU_1923), GAU_1782; acetyl-CoA carboxylase carboxyl transferase subunit alpha: accA (GAU_0736); acetyl-CoA carboxylase carboxyl transferase subunit beta: accD (GAU_1756); acetyl-CoA carboxylase biotin carboxyl carrier protein: accB (GAU_1925).
2. Malonyl-CoA => Malonyl-[acyl-carrier protein]. Malonyl-CoA + Acyl-carrier protein <=> CoA + Malonyl-[acyl-carrier protein] (R01626, EC 2.3.1.39). Catalysed by [acyl-carrier-protein] S-malonyltransferase: fabD (GAU_1638).
3. From the substrate of step 1: Acetyl-CoA => Acetyl-[acyl-carrier protein]. Reaction R01624. No gene is listed for this step.
4. Acetyl-[acyl-carrier protein] + Malonyl-[acyl-carrier protein] => Acetoacetyl-[acp]. Reaction R04355 (fabF), as in step 1 of module M00083.
Alternative to steps 3-4: Acetyl-CoA + Malonyl-[acyl-carrier protein] => Acetoacetyl-[acp]. Acetyl-CoA + Malonyl-[acyl-carrier protein] <=> Acetoacetyl-[acp] + CoA + CO2 (R10707, EC 2.3.1.180). Catalysed by 3-oxoacyl-[acyl-carrier-protein] synthase III: fabH (GAU_3169), fabH (GAU_1639).

Further reactions:
Hexadecanoic acid => Palmitoyl-CoA. ATP + Hexadecanoic acid + CoA <=> AMP + Palmitoyl-CoA + Diphosphate (R01280, EC 6.2.1.3). Catalysed by long-chain-fatty-acid---CoA ligase: GAU_0783, GAU_0784.
Acyl-[acyl-carrier protein] + Malonyl-[acyl-carrier protein] => 3-Oxoacyl-[acyl-carrier protein]. Acyl-[acyl-carrier protein] + Malonyl-[acyl-carrier protein] <=> 3-Oxoacyl-[acyl-carrier protein] + CO2 + Acyl-carrier protein (R02768, EC 2.3.1.179). Catalysed by 3-oxoacyl-[acyl-carrier-protein] synthase II: fabF.
3-Oxoacyl-[acyl-carrier protein] <=> (3R)-3-Hydroxyacyl-[acyl-carrier protein]. (3R)-3-Hydroxyacyl-[acyl-carrier protein] + NADP+ <=> 3-Oxoacyl-[acyl-carrier protein] + NADPH + H+ (R02767, EC 1.1.1.100). Catalysed by 3-oxoacyl-[acyl-carrier protein] reductase: GAU_2097, GAU_3708, GAU_3739, GAU_0289, fabG, GAU_1912, GAU_0347.
(3R)-3-Hydroxyacyl-[acyl-carrier protein] <=> trans-2,3-Dehydroacyl-[acyl-carrier protein]. (3R)-3-Hydroxyacyl-[acyl-carrier protein] <=> trans-2,3-Dehydroacyl-[acyl-carrier protein] + H2O (R10208, EC 4.2.1.59). Catalysed by 3-hydroxyacyl-[acyl-carrier-protein] dehydratase: fabZ; UDP-3-O-[3-hydroxymyristoyl] N-acetylglucosamine deacetylase / 3-hydroxyacyl-[acyl-carrier-protein] dehydratase: lpxC_fabZ.
trans-2,3-Dehydroacyl-[acyl-carrier protein] <=> Acyl-[acyl-carrier protein]. Acyl-[acyl-carrier protein] + NAD+ <=> trans-2,3-Dehydroacyl-[acyl-carrier protein] + NADH + H+ (R01403, EC 1.3.1.9). Catalysed by enoyl-[acyl-carrier protein] reductase I: fabI.
trans-2,3-Dehydroacyl-[acyl-carrier protein] <=> Acyl-[acyl-carrier protein]. Acyl-[acyl-carrier protein] + NADP+ <=> trans-2,3-Dehydroacyl-[acyl-carrier protein] + NADPH + H+ (R01404, EC 1.3.1.10). Catalysed by enoyl-[acyl-carrier protein] reductase I: fabI.
Hexadecanoyl-[acp] + Malonyl-[acyl-carrier protein] => 3-Oxostearoyl-[acp]. Hexadecanoyl-[acp] + Malonyl-[acyl-carrier protein] <=> 3-Oxostearoyl-[acp] + Acyl-carrier protein + CO2 (R07762, EC 2.3.1.179). Catalysed by 3-oxoacyl-[acyl-carrier-protein] synthase II: fabF.
3-Oxostearoyl-[acp] <=> (3R)-3-Hydroxyoctadecanoyl-[acyl-carrier protein]. 3-Oxostearoyl-[acp] + NADPH + H+ <=> (3R)-3-Hydroxyoctadecanoyl-[acyl-carrier protein] + NADP+ (R07763, EC 1.1.1.100). Catalysed by 3-oxoacyl-[acyl-carrier protein] reductase: GAU_2097, GAU_3708, GAU_3739, GAU_0289, fabG, GAU_1912, GAU_0347.
(3R)-3-Hydroxyoctadecanoyl-[acyl-carrier protein] <=> (2E)-Octadecenoyl-[acp]. (3R)-3-Hydroxyoctadecanoyl-[acyl-carrier protein] <=> (2E)-Octadecenoyl-[acp] + H2O (R07764, EC 2.3.1.-, 4.2.1.-). Catalysed by 3-hydroxyacyl-[acyl-carrier-protein] dehydratase: fabZ.
(2E)-Octadecenoyl-[acp] <=> Octadecanoyl-[acyl-carrier protein]. (2E)-Octadecenoyl-[acp] + NADH + H+ <=> Octadecanoyl-[acyl-carrier protein] + NAD+ (R07765, EC 1.3.1.9). Catalysed by enoyl-[acyl-carrier protein] reductase I: fabI.
Octadecanoyl-[acyl-carrier protein] => Oleoyl-[acyl-carrier protein]. Octadecanoyl-[acyl-carrier protein] + 2 Reduced ferredoxin + Oxygen + 2 H+ <=> Oleoyl-[acyl-carrier protein] + 2 Oxidized ferredoxin + 2 H2O (R03370, EC 1.14.19.2). Catalysed by acyl-[acyl-carrier protein] desaturase: GAU_3746.
Hexadecanoyl-[acp] => Hexadecenoyl-[acyl-carrier protein]. Hexadecanoyl-[acp] + 2 Reduced ferredoxin + Oxygen + 2 H+ <=> Hexadecenoyl-[acyl-carrier protein] + 2 Oxidized ferredoxin + 2 H2O (R08161, EC 1.14.19.2). Catalysed by acyl-[acyl-carrier protein] desaturase: GAU_3746.
Long-chain fatty acid => Long-chain acyl-CoA. ATP + Long-chain fatty acid + CoA <=> AMP + Diphosphate + Long-chain acyl-CoA (R00390, EC 6.2.1.3). Catalysed by long-chain-fatty-acid---CoA ligase: GAU_0783, GAU_0784.

Other genes on the map:
acpP (GAU_1636): acyl carrier protein [K02078]
GAU_0573: hypothetical protein [K02078]

Modules complete in this genome:
beta-Oxidation, acyl-CoA synthesis (M00086)
Fatty acid biosynthesis, initiation (M00082)
Fatty acid biosynthesis, elongation (M00083)
